One carbon pool by folate in Aeromonas bestiarum
Subsystem of Aeromonas_bestiarum_S14_bc14_testmultiplegenomes (TheMEMOLab/SalmonMicrobialGenomeAtlas_SMGA), a genome-scale metabolic model of Aeromonas bestiarum. It holds 9 reactions and 8 genes.
The model file names no subsystems; reactions are grouped by the subsystem or pathway that their identifiers have in BiGG, VMH, KEGG or MetaCyc, so a group may be only a fragment of its pathway.

1. 5 6 7 8 tetrahydrofolate NADP plus oxidoreductase, EC 1.5.1.3
   Nicotinamide adenine dinucleotide phosphate + 5,6,7,8-Tetrahydrofolate <-> H+ + Nicotinamide adenine dinucleotide phosphate - reduced + 7,8-Dihydrofolate  (cytosol)
   Genes: Aeromonas_bestiarum_S14_bc14__testmultiplegenomes.RAST.CDS.311 or Aeromonas_bestiarum_S14_bc14__testmultiplegenomes.RAST.CDS.4104

2. dihydrofolate NADP plus oxidoreductase, EC 1.5.1.3
   Nicotinamide adenine dinucleotide phosphate + 7,8-Dihydrofolate <-> H+ + Nicotinamide adenine dinucleotide phosphate - reduced + Folate  (cytosol)
   Genes: Aeromonas_bestiarum_S14_bc14__testmultiplegenomes.RAST.CDS.311 or Aeromonas_bestiarum_S14_bc14__testmultiplegenomes.RAST.CDS.4104

3. Formate tetrahydrofolate ligase ADP forming, EC 6.3.4.3
   ATP + Formate + 5,6,7,8-Tetrahydrofolate -> ADP + Phosphate + 10-Formyltetrahydrofolate  (cytosol)
   Genes: Aeromonas_bestiarum_S14_bc14__testmultiplegenomes.RAST.CDS.2263

4. 5 10 Methenyltetrahydrofolate 5 hydrolase decyclizing, EC 3.5.4.9
   H2O + 5,10-Methenyltetrahydrofolate <-> H+ + 10-Formyltetrahydrofolate  (cytosol)
   Genes: Aeromonas_bestiarum_S14_bc14__testmultiplegenomes.RAST.CDS.3177

5. 5 methyltetrahydrofolate NADP plus oxidoreductase, EC 1.5.1.20
   Nicotinamide adenine dinucleotide phosphate + 5-Methyltetrahydrofolate <-> H+ + Nicotinamide adenine dinucleotide phosphate - reduced + 5,10-Methylenetetrahydrofolate  (cytosol)
   Genes: Aeromonas_bestiarum_S14_bc14__testmultiplegenomes.RAST.CDS.200

6. 5 10 methylenetetrahydrofolate NADP plus oxidoreductase, EC 1.5.1.5
   Nicotinamide adenine dinucleotide phosphate + 5,10-Methylenetetrahydrofolate <-> Nicotinamide adenine dinucleotide phosphate - reduced + 5,10-Methenyltetrahydrofolate  (cytosol)
   Genes: Aeromonas_bestiarum_S14_bc14__testmultiplegenomes.RAST.CDS.3177

7. S Aminomethyldihydrolipoylprotein 6S tetrahydrofolate aminomethyltransferase ammonia forming, EC 2.1.2.10
   H2O + 5,10-Methenyltetrahydrofolate <-> H+ + 5-Formyltetrahydrofolate  (cytosol)
   Genes: Aeromonas_bestiarum_S14_bc14__testmultiplegenomes.RAST.CDS.4059

8. 5 Formyltetrahydrofolate cyclo ligase ADP forming, EC 6.3.3.2
   ATP + 5-Formyltetrahydrofolate -> ADP + Phosphate + 5,10-Methenyltetrahydrofolate  (cytosol)
   Genes: Aeromonas_bestiarum_S14_bc14__testmultiplegenomes.RAST.CDS.3397

9. R04326, EC 2.1.2.2
   2 H+ + 5,6,7,8-Tetrahydrofolate + N2-Formyl-N1-(5-phospho-D-ribosyl)glycinamide <-> H2O + 5,10-Methenyltetrahydrofolate + N1-(5-Phospho-D-ribosyl)glycinamide  (cytosol)
   Genes: Aeromonas_bestiarum_S14_bc14__testmultiplegenomes.RAST.CDS.3551

Genes: Aeromonas_bestiarum_S14_bc14__testmultiplegenomes.RAST.CDS.311, Aeromonas_bestiarum_S14_bc14__testmultiplegenomes.RAST.CDS.4104, Aeromonas_bestiarum_S14_bc14__testmultiplegenomes.RAST.CDS.2263, Aeromonas_bestiarum_S14_bc14__testmultiplegenomes.RAST.CDS.3177, Aeromonas_bestiarum_S14_bc14__testmultiplegenomes.RAST.CDS.200, Aeromonas_bestiarum_S14_bc14__testmultiplegenomes.RAST.CDS.4059, Aeromonas_bestiarum_S14_bc14__testmultiplegenomes.RAST.CDS.3397, Aeromonas_bestiarum_S14_bc14__testmultiplegenomes.RAST.CDS.3551